# Lipid metabolism > fatty acid biosynthesis > acetyl-CoA generation > plastidial pyruvate dehydrogenase complex

Organism: Amborella trichopoda
Source: MapMan bin assignment (PLAZA 5.0)

Lipid metabolism > fatty acid biosynthesis > acetyl-CoA generation > plastidial pyruvate dehydrogenase complex > E1 pyruvate dehydrogenase subcomplex (3):
ATR0304G006, ATR0743G158, ATR1098G091

Lipid metabolism > fatty acid biosynthesis > acetyl-CoA generation > plastidial pyruvate dehydrogenase complex > dihydrolipoamide acetyltransferase component E2 (2):
- ATR0152G030
- ATR0665G066

Lipid metabolism > fatty acid biosynthesis > acetyl-CoA generation > plastidial pyruvate dehydrogenase complex > dihydrolipoamide dehydrogenase component E3 (1):
ATR0693G309

Identifier: 5.1.2.2
Parent bin: Lipid metabolism > fatty acid biosynthesis > acetyl-CoA generation
Child terms with annotated genes: Lipid metabolism > fatty acid biosynthesis > acetyl-CoA generation > plastidial pyruvate dehydrogenase complex > E1 pyruvate dehydrogenase subcomplex (3); Lipid metabolism > fatty acid biosynthesis > acetyl-CoA generation > plastidial pyruvate dehydrogenase complex > dihydrolipoamide acetyltransferase component E2 (2); Lipid metabolism > fatty acid biosynthesis > acetyl-CoA generation > plastidial pyruvate dehydrogenase complex > dihydrolipoamide dehydrogenase component E3 (1)
